One subsystem of EMBL GEMs Corynebacterium humireducens NBRC 106098 DSM 45392, a genome-scale metabolic model of Corynebacterium humireducens NBRC 106098 DSM 45392: 21 reactions and 20 genes.
The model file names no subsystems; reactions are grouped by the subsystem or pathway that their identifiers have in BiGG, VMH, KEGG or MetaCyc, so a group may be only a fragment of its pathway.

reaction | equation | compartment | EC | gene rule | PMID
3-deoxy-D-arabino-heptulosonate 7-phosphate synthetase | D-Erythrose 4-phosphate + H2O + Phosphoenolpyruvate => 2-Dehydro-3-deoxy-D-arabino-heptonate 7-phosphate + Phosphate | cytosol | 2.5.1.54 | WP_040085419.1 or WP_040087511.1 | -
3-dehydroquinate synthase | 2-Dehydro-3-deoxy-D-arabino-heptonate 7-phosphate => 3-Dehydroquinate + Phosphate | cytosol | 4.2.3.4 | WP_040085940.1 | -
3-dehydroquinate dehydratase, irreversible | 3-Dehydroquinate => 3-Dehydroshikimate + H2O | cytosol | 4.2.1.10 | WP_040085939.1 | -
Shikimate dehydrogenase | 3-Dehydroshikimate + H+ + NADPH <=> NADP+ + Shikimate | cytosol | 1.1.1.282 | WP_040085537.1 or WP_040085944.1 | -
Shikimate kinase | ATP + Shikimate => ADP + H+ + Shikimate 5-phosphate | cytosol | 2.7.1.71 | WP_040085941.1 | -
3-phosphoshikimate 1-carboxyvinyltransferase | Phosphoenolpyruvate + Shikimate 5-phosphate <=> 5-O-(1-Carboxyvinyl)-3-phosphoshikimate + Phosphate | cytosol | 2.5.1.19 | WP_040085098.1 | -
Chorismate synthase | 5-O-(1-Carboxyvinyl)-3-phosphoshikimate => Chorismate + Phosphate | cytosol | 4.2.3.5 | WP_040085942.1 | -
Anthranilate synthase | Chorismate + L-Glutamine => Anthranilate + L-Glutamate + H+ + Pyruvate | cytosol | 4.1.3.27 | WP_040087099.1 and WP_040087102.1 | -
Anthranilate phosphoribosyltransferase | Anthranilate + 5-Phospho-alpha-D-ribose 1-diphosphate => Diphosphate + N-(5-Phospho-D-ribosyl)anthranilate | cytosol | 2.4.2.18 | WP_040087102.1 | -
Phosphoribosylanthranilate isomerase (irreversible) | N-(5-Phospho-D-ribosyl)anthranilate => 1-(2-Carboxyphenylamino)-1-deoxy-D-ribulose 5-phosphate | cytosol | 5.3.1.24 | WP_040086170.1 or WP_040087751.1 | -
Indole-3-glycerol-phosphate synthase | 1-(2-Carboxyphenylamino)-1-deoxy-D-ribulose 5-phosphate + H+ => C'-(3-Indolyl)-glycerol 3-phosphate + CO2 + H2O | cytosol | 4.1.1.48 | WP_040086161.1 or WP_040087751.1 | -
Tryptophan synthase (indoleglycerol phosphate) | C'-(3-Indolyl)-glycerol 3-phosphate + L-Serine => Glyceraldehyde 3-phosphate + H2O + L-Tryptophan | cytosol | 4.2.1.20 | WP_040087103.1 and WP_040087104.1 | -
Tryptophanase (L-tryptophan) | H2O + L-Tryptophan <=> Indole + Ammonium + Pyruvate | cytosol | 4.1.99.1 | WP_040084936.1 | -
Tryptophan synthase (indole) | Indole + L-Serine => H2O + L-Tryptophan | cytosol | 4.2.1.20 | WP_040087103.1 and WP_040087104.1 | -
Tryptophan synthase (indoleglycerol phosphate) | C'-(3-Indolyl)-glycerol 3-phosphate => Glyceraldehyde 3-phosphate + Indole | cytosol | 4.2.1.20 | WP_040087103.1 and WP_040087104.1 | -
Phenylalanine transaminase | 2-Oxoglutarate + L-Phenylalanine <=> L-Glutamate + Phenylpyruvate | cytosol | 2.6.1.9 | WP_040085514.1 | -
Tyrosine transaminase | 2-Oxoglutarate + L-Tyrosine <=> 3-(4-Hydroxyphenyl)pyruvate + L-Glutamate | cytosol | 2.6.1.1, 2.6.1.5, 2.6.1.57 | WP_040085514.1 | -
Chorismate mutase | Chorismate => Prephenate | cytosol | 5.4.99.5 | - | -
Prephenate dehydrogenase | NAD+ + Prephenate => 3-(4-Hydroxyphenyl)pyruvate + CO2 + NADH | cytosol | 1.3.1.12 | WP_040084649.1 | -
Prephenate dehydratase | H+ + Prephenate => CO2 + H2O + Phenylpyruvate | cytosol | 4.2.1.91 | WP_082028462.1 | -
Indole 3 pyruvate decarboxylase | H+ + Indolepyruvate <=> CO2 + Indole 3 acetaldehyde | cytosol | 4.1.1.74 | - | -

Subsystem: Tyrosine, Tryptophan, and Phenylalanine Metabolism